Organism: Acetobacter pasteurianus NBRC 3278. Proteins placed by automatic annotation (unreviewed entries).

Sub-pathway: L-valine from pyruvate
Step 1 of 4: acetolactate synthase (EC 2.2.1.6). Genes: ilvB (NBRC3278_1787, A0A401X4E2), ilvH (NBRC3278_1786, A0A401X4K5)
  2 pyruvate + H(+) = (2S)-2-acetolactate + CO2 [RHEA:25249]
Step 2 of 4: ketol-acid reductoisomerase (NADP(+)) (EC 1.1.1.86); ketol-acid reductoisomerase [NAD(P)(+)] (EC 1.1.1.383). Genes: ilvC (NBRC3278_1785, A0A401X497)
  (2R)-2,3-dihydroxy-3-methylbutanoate + NADP(+) = (2S)-2-acetolactate + NADPH + H(+) [RHEA:22068]
  (2R,3R)-2,3-dihydroxy-3-methylpentanoate + NADP(+) = (S)-2-ethyl-2-hydroxy-3-oxobutanoate + NADPH + H(+) [RHEA:13493]
Step 3 of 4: dihydroxy-acid dehydratase (EC 4.2.1.9). Genes: ilvD (NBRC3278_2289, A0A401X619)
  (2R,3R)-2,3-dihydroxy-3-methylpentanoate = (S)-3-methyl-2-oxopentanoate + H2O [RHEA:27694]
  (2R)-2,3-dihydroxy-3-methylbutanoate = 3-methyl-2-oxobutanoate + H2O [RHEA:24809]
Step 4 of 4: branched-chain-amino-acid transaminase (EC 2.6.1.42). Genes: ilvE (NBRC3278_1998, A0A401X4S3)
  L-leucine + 2-oxoglutarate = 4-methyl-2-oxopentanoate + L-glutamate [RHEA:18321]
  L-valine + 2-oxoglutarate = 3-methyl-2-oxobutanoate + L-glutamate [RHEA:24813]
  L-isoleucine + 2-oxoglutarate = (S)-3-methyl-2-oxopentanoate + L-glutamate [RHEA:24801]

Pathway: L-valine biosynthesis (amino-acid biosynthesis) in Acetobacter pasteurianus NBRC 3278.
